Organism: Chrysolophus pictus. Proteins placed by automatic annotation (unreviewed entries).

Sub-pathway: alpha-D-mannose 1-phosphate from D-fructose 6-phosphate
Step 1 of 2: mannose-6-phosphate isomerase (EC 5.3.1.8). Genes: ENSCPIG00010009102.1 (A0A8C3Q089)
  D-mannose 6-phosphate = D-fructose 6-phosphate [RHEA:12356]
Step 2 of 2: phosphomannomutase (EC 5.4.2.8). Genes: ENSCPIG00010000176.1 (A0A8C3KX05), ENSCPIG00010002368.1 (A0A8C3L0N0)
  alpha-D-mannose 1-phosphate = D-mannose 6-phosphate [RHEA:11140]

Pathway: GDP-alpha-D-mannose biosynthesis (nucleotide-sugar biosynthesis) in Chrysolophus pictus.
